Folate Metabolism in Pseudomonas borbori DSM 17834
Subsystem of EMBL GEMs Pseudomonas borbori DSM 17834, a genome-scale metabolic model of Pseudomonas borbori DSM 17834. It holds 8 reactions and 14 genes.
The model file names no subsystems; reactions are grouped by the subsystem or pathway that their identifiers have in BiGG, VMH, KEGG or MetaCyc, so a group may be only a fragment of its pathway.

- Glycolaldehyde + H2O + NAD+ -> Glycolate + 2 H+ + NADH in the cytosol. Glycolaldehyde dehydrogenase (EC 1.2.1.21), encoded by WP_090498495.1 or WP_090506068.1.
- ATP + 2 Amino 4 hydroxy 6 hydroxymethyl 7 8 dihydropteridine -> AMP + H+ + 2 Amino 4 hydroxy 6 hydroxymethyl 7 8 dihydropteridine diphosphate in the cytosol. 2-amino-4-hydroxy-6-hydroxymethyldihydropteridine diphosphokinase, encoded by WP_090502326.1.
- 4-Aminobenzoate + 2 Amino 4 hydroxy 6 hydroxymethyl 7 8 dihydropteridine diphosphate -> Dihydropteroate + Diphosphate in the cytosol. Dihydropteroate synthase (EC 2.5.1.15), encoded by WP_090502288.1.
- 10-Formyltetrahydrofolate + H2O -> Formate + H+ + 5,6,7,8-Tetrahydrofolate in the cytosol. Formyltetrahydrofolate deformylase (EC 3.5.1.10), encoded by WP_090501491.1 or WP_090504993.1.
- Glycine + NAD+ + 5,6,7,8-Tetrahydrofolate -> CO2 + 5,10-Methylenetetrahydrofolate + NADH + Ammonium in the cytosol. Glycine Cleavage System (EC 2.1.2.10), encoded by WP_090499695.1 and WP_090501339.1 and WP_090501341.1 and WP_090501350.1.
- 5,10-Methylenetetrahydrofolate + NADP+ <-> 5,10-Methenyltetrahydrofolate + NADPH in the cytosol. Methylenetetrahydrofolate dehydrogenase (NADP) (EC 1.5.1.5), encoded by WP_090496680.1 or WP_090504543.1.
- H2O + 5,10-Methenyltetrahydrofolate <-> 10-Formyltetrahydrofolate + H+ in the cytosol. Methenyltetrahydrofolate cyclohydrolase (EC 3.5.4.9), encoded by WP_090496680.1 or WP_090504543.1.
- 2 H+ + 5,10-Methylenetetrahydrofolate + NADPH -> 5-Methyltetrahydrofolate + NADP+ in the cytosol. 5 10 methylenetetrahydrofolatereductase  NADPH (EC 1.5.1.20), encoded by WP_090498055.1 or WP_090504528.1.